NAD(+) biosynthesis in Metamycoplasma alkalescens 14918

Class: Cofactor biosynthesis. Proteins placed by automatic annotation (unreviewed entries).

Sub-pathway: nicotinate D-ribonucleotide from nicotinate
Step 1 of 1: nicotinate phosphoribosyltransferase (EC 6.3.4.21); nicotinate-nucleotide diphosphorylase (carboxylating) (EC 2.4.2.19). Genes: MALK_3540 (N9UAP3)
  5-phospho-alpha-D-ribose 1-diphosphate + nicotinate + ATP + H2O = nicotinate beta-D-ribonucleotide + ADP + phosphate + diphosphate [RHEA:36163]
  nicotinate beta-D-ribonucleotide + CO2 + diphosphate = quinolinate + 5-phospho-alpha-D-ribose 1-diphosphate + 2 H(+) [RHEA:12733]

Sub-pathway: deamido-NAD(+) from nicotinate D-ribonucleotide
Step 1 of 1: nicotinate-nucleotide adenylyltransferase (EC 2.7.7.18); bis(5'-nucleosyl)-tetraphosphatase (symmetrical) (EC 3.6.1.41). Genes: nadD (MALK_4820, N9UAR9)
  nicotinate beta-D-ribonucleotide + ATP + H(+) = deamido-NAD(+) + diphosphate [RHEA:22860]
  P(1),P(4)-bis(5'-adenosyl) tetraphosphate + H2O = 2 ADP + 2 H(+) [RHEA:24252]

Sub-pathway: NAD(+) from deamido-NAD(+) (ammonia route)
Step 1 of 1: NAD(+) synthase (EC 6.3.1.5). Genes: nadE (MALK_0540, N9SRT2)
  deamido-NAD(+) + NH4(+) + ATP = AMP + diphosphate + NAD(+) + H(+) [RHEA:21188]
